One subsystem of Gut microbiome atlas model msp_0515, a genome-scale metabolic model of unclassified Clostridium (metagenomic species pangenome msp_0515): 5 reactions.
The model file names no subsystems; reactions are grouped by the subsystem or pathway that their identifiers have in BiGG, VMH, KEGG or MetaCyc, so a group may be only a fragment of its pathway.

reaction | equation | compartment | EC | gene rule | PMID
Chloroacetaldehyde:NAD+ oxidoreductase | H2O + NAD + 2-Chloroethanal → NADH + 2 H+ + Chloroacetic acid | cytosol | 1.2.1.3 | - | -
trans-3-Chloro-2-propene-1-ol:NAD+ oxidoreductase | NAD + trans-3-Chloro-2-propene-1-ol ⇌ NADH + H+ + 3-Chloroallyl aldehyde | cytosol | 1.1.1.1 | - | -
rxn03552 | H2O + 3-Chloroallyl aldehyde → 3 H+ + trans-3-Chloroacrylic acid | cytosol | 1.2.1.3 | - | -
cis-3-Chloro-2-propene-1-ol:NAD+ oxidoreductase | NAD + cis-3-Chloro-2-propene-1-ol ⇌ NADH + H+ + cis-3-Chloroallyl aldehyde | cytosol | 1.1.1.1 | - | -
rxn06890 | H2O + cis-3-Chloroallyl aldehyde → 3 H+ + cis-3-Chloroacrylic acid | cytosol | 1.2.1.3 | - | -

Subsystem: Chloroalkane and chloroalkene degradation